Organism: Niveispirillum lacus. Proteins placed by automatic annotation (unreviewed entries).

Member: molybdopterin synthase (EC 2.8.1.12). Genes: CHU95_14745 (A0A255YWS0)
  2 [molybdopterin-synthase sulfur-carrier protein]-C-terminal-Gly-aminoethanethioate + cyclic pyranopterin phosphate + H2O = molybdopterin + 2 [molybdopterin-synthase sulfur-carrier protein]-C-terminal Gly-Gly + 2 H(+) [RHEA:26333]
Member: molybdopterin molybdotransferase (EC 2.10.1.1). Genes: CHU95_16035 (A0A255YUG3), CHU95_14045 (A0A255YWA0)
  adenylyl-molybdopterin + molybdate = Mo-molybdopterin + AMP + H(+) [RHEA:35047]
Member: GTP 3',8-cyclase (EC 4.1.99.22). Genes: moaA (CHU95_17160, A0A255YTH3)
  GTP + AH2 + S-adenosyl-L-methionine = (8S)-3',8-cyclo-7,8-dihydroguanosine 5'-triphosphate + 5'-deoxyadenosine + L-methionine + A + H(+) [RHEA:49576]
Member: cyclic pyranopterin monophosphate synthase (EC 4.6.1.17). Genes: moaC (CHU95_14040, A0A255YWC8)
  (8S)-3',8-cyclo-7,8-dihydroguanosine 5'-triphosphate = cyclic pyranopterin phosphate + diphosphate [RHEA:49580]
Other members. Genes: moaD (CHU95_14750, A0A255YYS9), moaB (CHU95_01775, A0A255Z6U4)

Pathway: molybdopterin biosynthesis (cofactor biosynthesis) in Niveispirillum lacus.
